Organism: Triticum dicoccoides
Source: MapMan bin assignment (PLAZA 5.0)

Subgroup 1 (14):
- LOC119268223 (casein kinase 1-like protein 2)
- LOC119268675 (casein kinase 1-like protein 2)
- LOC119276117 (casein kinase 1-like protein 1)
- LOC119276572 (casein kinase 1-like protein 2)
- LOC119303465 (casein kinase 1-like protein 10)
- LOC119312121 (casein kinase 1-like)
- LOC119317153 (casein kinase 1-like)
- LOC119322221 (casein kinase 1-like protein 3)
- LOC119349860 (casein kinase 1-like protein 2)
- TRIDC1AG064890
- TRIDC3AG020950
- TRIDC3BG031210
- TRIDC6AG029420
- TRIDC6BG041720

Subgroup 2 (15):
LOC119267452, LOC119268877, LOC119269163, LOC119277151, LOC119298697, LOC119303493, LOC119329200, LOC119363691, LOC119368249, TRIDC3BG022760, TRIDC3BG046100, TRIDC5AG062270, TRIDC5AG062280, TRIDC5BG000560, TRIDC5BG066400

MapMan bin: Protein modification > phosphorylation > CK protein kinase superfamily
Identifier: 18.4.4
Parent bin: Protein modification > phosphorylation
Child terms with annotated genes: Protein modification > phosphorylation > CK protein kinase superfamily > protein kinase (CKL) (14); Protein modification > phosphorylation > CK protein kinase superfamily > protein kinase (MLK) (15)
